Organism: Paraphotobacterium marinum. Proteins placed by automatic annotation (unreviewed entries).

Member: cytochrome-c oxidase (EC 7.1.1.9). Genes: ctaD (CF386_03760, A0A220VCZ7), ccoN (CF386_07130, A0A220VF18)
  4 Fe(II)-[cytochrome c] + O2 + 8 H(+)(in) = 4 Fe(III)-[cytochrome c] + 2 H2O + 4 H(+)(out) [RHEA:11436]
Other members. Genes: CF386_07145 (A0A220VEI7)

Pathway: oxidative phosphorylation (energy metabolism) in Paraphotobacterium marinum.
